Organism: Capsella grandiflora
Source: PlantRegMap
Method: promoter motif matches that lie in conserved elements or pass the FunTFBS conservation filter

Targets with a functional binding site (FunTFBS) (330):
Cagra.0003s0031, Cagra.0005s0004, Cagra.0050s0010, Cagra.0050s0027, Cagra.0050s0074, Cagra.0050s0075, Cagra.0068s0010, Cagra.0083s0005, Cagra.0083s0013, Cagra.0083s0014, Cagra.0086s0045, Cagra.0086s0057, Cagra.0090s0023, Cagra.0114s0069, Cagra.0133s0049, Cagra.0133s0050, Cagra.0133s0057, Cagra.0147s0010, Cagra.0157s0011, Cagra.0157s0013, Cagra.0160s0006, Cagra.0179s0041, Cagra.0202s0037, Cagra.0202s0041, Cagra.0228s0048,
Cagra.0239s0022, Cagra.0239s0052, Cagra.0248s0025, Cagra.0248s0056, Cagra.0255s0017, Cagra.0259s0015, Cagra.0268s0020, Cagra.0288s0009, Cagra.0334s0009, Cagra.0342s0003, Cagra.0342s0008, Cagra.0380s0010, Cagra.0380s0055, Cagra.0380s0083, Cagra.0410s0012, Cagra.0418s0001, Cagra.0430s0013, Cagra.0430s0016, Cagra.0448s0024, Cagra.0448s0039, Cagra.0454s0013, Cagra.0487s0012, Cagra.0487s0015, Cagra.0487s0016, Cagra.0495s0028,
Cagra.0534s0010, Cagra.0534s0016, Cagra.0535s0005, Cagra.0537s0024, Cagra.0537s0025, Cagra.0542s0035, Cagra.0562s0040, Cagra.0568s0002, Cagra.0568s0077, Cagra.0568s0146, Cagra.0578s0085, Cagra.0605s0043, Cagra.0605s0044, Cagra.0605s0047, Cagra.0605s0066, Cagra.0608s0009, Cagra.0612s0017, Cagra.0618s0001, Cagra.0629s0014, Cagra.0650s0002, Cagra.0666s0019, Cagra.0684s0032, Cagra.0684s0035, Cagra.0686s0033, Cagra.0686s0034,
Cagra.0690s0011, Cagra.0690s0036, Cagra.0690s0047, Cagra.0712s0005, Cagra.0712s0013, Cagra.0751s0033, Cagra.0769s0017, Cagra.0787s0009, Cagra.0812s0002, Cagra.0812s0030, Cagra.0824s0044, Cagra.0824s0045, Cagra.0824s0060, Cagra.0834s0044, Cagra.0846s0008, Cagra.0846s0009, Cagra.0876s0023, Cagra.0876s0038, Cagra.0876s0039, Cagra.0878s0016, Cagra.0888s0030, Cagra.0888s0031, Cagra.0897s0004, Cagra.0897s0005, Cagra.0897s0090,
Cagra.0917s0037, Cagra.0917s0038, Cagra.0917s0042, Cagra.0917s0069, Cagra.0925s0071, Cagra.0926s0024, Cagra.0926s0052, Cagra.0946s0024, Cagra.0998s0011, Cagra.1013s0028, Cagra.1013s0049, Cagra.10175s0001, Cagra.10221s0015, Cagra.1022s0003, Cagra.10290s0001, Cagra.1033s0013, Cagra.1033s0014, Cagra.1036s0018, Cagra.10637s0004, Cagra.1078s0020, Cagra.10840s0006, Cagra.1085s0046, Cagra.1100s0005, Cagra.11220s0004, Cagra.11220s0005,
Cagra.1150s0027, Cagra.1157s0029, Cagra.1157s0032, Cagra.11598s0009, Cagra.1189s0024, Cagra.1194s0033, Cagra.1225s0049, Cagra.1225s0079, Cagra.1225s0096, Cagra.1226s0004, Cagra.1226s0060, Cagra.1262s0016, Cagra.1264s0013, Cagra.1268s0020, Cagra.12929s0001, Cagra.1305s0012, Cagra.1305s0022, Cagra.1305s0024, Cagra.13157s0003, Cagra.1317s0022, Cagra.13424s0003, Cagra.13424s0011, Cagra.1361s0035, Cagra.1361s0036, Cagra.1365s0051,
Cagra.1365s0052, Cagra.1365s0107, Cagra.1365s0117, Cagra.13726s0002, Cagra.1372s0013, Cagra.13768s0009, Cagra.1383s0078, Cagra.1390s0012, Cagra.1398s0030, Cagra.14026s0003, Cagra.14151s0006, Cagra.15036s0052, Cagra.15036s0058, Cagra.1504s0068, Cagra.1504s0069, Cagra.1508s0158, Cagra.1517s0041, Cagra.1561s0003, Cagra.1561s0004, Cagra.1561s0053, Cagra.1561s0054, Cagra.1562s0035, Cagra.1618s0005, Cagra.1626s0057, Cagra.1629s0080,
Cagra.1637s0002, Cagra.16435s0016, Cagra.1655s0024, Cagra.1655s0025, Cagra.1671s0034, Cagra.1671s0051, Cagra.1671s0082, Cagra.1671s0083, Cagra.1671s0105, Cagra.1671s0247, Cagra.1671s0286, Cagra.1671s0312, Cagra.1671s0405, Cagra.1681s0013, Cagra.1681s0028, Cagra.1681s0041, Cagra.1681s0042, Cagra.1695s0001, Cagra.1696s0038, Cagra.1714s0008, Cagra.1718s0015, Cagra.1725s0009, Cagra.1725s0065, Cagra.1772s0013, Cagra.1777s0026,
Cagra.17854s0002, Cagra.1850s0039, Cagra.1891s0003, Cagra.1953s0001, Cagra.1961s0013, Cagra.1961s0054, Cagra.1961s0089, Cagra.1968s0069, Cagra.1981s0004, Cagra.2007s0013, Cagra.2027s0005, Cagra.20943s0007, Cagra.2098s0076, Cagra.2117s0050, Cagra.2117s0051, Cagra.2129s0007, Cagra.2175s0021, Cagra.21986s0008, Cagra.2238s0091, Cagra.2240s0021, Cagra.2331s0002, Cagra.2350s0019, Cagra.2350s0037, Cagra.2350s0038, Cagra.2369s0003,
Cagra.2381s0003, Cagra.2381s0004, Cagra.2383s0009, Cagra.23907s0011, Cagra.23907s0012, Cagra.2455s0003, Cagra.2460s0048, Cagra.2471s0039, Cagra.2481s0004, Cagra.2481s0007, Cagra.2495s0015, Cagra.2495s0019, Cagra.2515s0056, Cagra.2515s0057, Cagra.2515s0074, Cagra.2524s0003, Cagra.2524s0004, Cagra.2552s0015, Cagra.2625s0008, Cagra.2692s0031, Cagra.2776s0006, Cagra.2776s0013, Cagra.3126s0020, Cagra.3166s0049, Cagra.3262s0002,
Cagra.3356s0067, Cagra.3356s0068, Cagra.3356s0087, Cagra.3359s0008, Cagra.3373s0050, Cagra.3418s0005, Cagra.3418s0006, Cagra.3418s0007, Cagra.3474s0007, Cagra.3501s0087, Cagra.3501s0088, Cagra.3501s0099, Cagra.3501s0106, Cagra.3501s0110, Cagra.3517s0042, Cagra.3527s0050, Cagra.3706s0027, Cagra.3745s0010, Cagra.3745s0011, Cagra.3807s0060, Cagra.3823s0019, Cagra.3823s0020, Cagra.4011s0001, Cagra.4031s0004, Cagra.4031s0027,
Cagra.4091s0026, Cagra.4093s0019, Cagra.4170s0002, Cagra.4195s0005, Cagra.4243s0019, Cagra.4247s0010, Cagra.4247s0018, Cagra.4326s0006, Cagra.4326s0007, Cagra.4694s0013, Cagra.4894s0004, Cagra.4894s0020, Cagra.4923s0003, Cagra.5249s0001, Cagra.5323s0004, Cagra.5323s0005, Cagra.5346s0002, Cagra.5414s0027, Cagra.5414s0028, Cagra.5414s0044, Cagra.5476s0004, Cagra.5476s0005, Cagra.5641s0004, Cagra.5641s0005, Cagra.5641s0031,
Cagra.5647s0013, Cagra.5742s0014, Cagra.6034s0004, Cagra.6054s0003, Cagra.6133s0021, Cagra.6160s0015, Cagra.6254s0001, Cagra.6263s0007, Cagra.6321s0007, Cagra.6777s0011, Cagra.6845s0021, Cagra.7234s0004, Cagra.7286s0006, Cagra.7526s0025, Cagra.7526s0026, Cagra.7526s0029, Cagra.7865s0023, Cagra.7888s0009, Cagra.7974s0002, Cagra.8004s0002, Cagra.8164s0004, Cagra.8367s0002, Cagra.8452s0001, Cagra.8452s0002, Cagra.8563s0001,
Cagra.8632s0012, Cagra.9490s0014, Cagra.9568s0004, Cagra.9571s0003, Cagra.9785s0006

Targets with a motif in a conserved element (941):
Cagra.0594s0010, Cagra.0701s0016, Cagra.7354s0008, Cagra.2516s0012, Cagra.1822s0018, Cagra.9017s0005, Cagra.1642s0087, Cagra.0134s0016, Cagra.0716s0071, Cagra.13768s0004, Cagra.3501s0032, Cagra.0664s0077, Cagra.0288s0007, Cagra.0026s0001, Cagra.2418s0017, Cagra.4329s0005, Cagra.2641s0008, Cagra.18223s0002, Cagra.0248s0111, Cagra.0917s0055, Cagra.2897s0023, Cagra.0205s0001, Cagra.0570s0014, Cagra.7526s0028, Cagra.0664s0018,
Cagra.5120s0013, Cagra.9070s0001, Cagra.6011s0013, Cagra.0110s0013, Cagra.0824s0031, Cagra.1310s0001, Cagra.0430s0021, Cagra.1671s0353, Cagra.1062s0031, Cagra.3519s0023, Cagra.2238s0025, Cagra.5961s0006, Cagra.0248s0078, Cagra.3517s0023, Cagra.2418s0030, Cagra.0605s0068, Cagra.1216s0013, Cagra.2238s0098, Cagra.4237s0017, Cagra.0926s0050, Cagra.10399s0005, Cagra.2383s0010, Cagra.0255s0035, Cagra.1399s0010, Cagra.0897s0062,
Cagra.0050s0110, Cagra.1383s0030, Cagra.0402s0010, Cagra.1961s0077, Cagra.0834s0011, Cagra.0483s0065, Cagra.0404s0004, Cagra.0736s0008, Cagra.1393s0007, Cagra.0316s0072, Cagra.6692s0006, Cagra.1629s0013, Cagra.1225s0032, Cagra.11598s0007, Cagra.0179s0044, Cagra.9490s0018, Cagra.0917s0019, Cagra.2692s0026, Cagra.0664s0006, Cagra.1960s0008, Cagra.0568s0112, Cagra.1361s0009, Cagra.1393s0002, Cagra.2238s0055, Cagra.2641s0013,
Cagra.4396s0072, Cagra.2350s0086, Cagra.0605s0107, Cagra.25917s0014, Cagra.1043s0017, Cagra.0891s0041, Cagra.1822s0006, Cagra.1365s0093, Cagra.0824s0023, Cagra.2515s0062, Cagra.3957s0003, Cagra.4610s0006, Cagra.3598s0018, Cagra.0086s0038, Cagra.0228s0010, Cagra.0925s0064, Cagra.2519s0035, Cagra.1850s0006, Cagra.11546s0004, Cagra.0796s0027, Cagra.5416s0003, Cagra.0342s0051, Cagra.6952s0016, Cagra.3706s0022, Cagra.3807s0052,
Cagra.3501s0010, Cagra.0114s0011, Cagra.0084s0088, Cagra.2026s0020, Cagra.0612s0088, Cagra.1642s0085, Cagra.4396s0053, Cagra.0342s0050, Cagra.1891s0021, Cagra.6133s0026, Cagra.1226s0045, Cagra.1365s0012, Cagra.0551s0009, Cagra.1225s0092, Cagra.0701s0025, Cagra.1658s0001, Cagra.3957s0002, Cagra.0926s0075, Cagra.0487s0021, Cagra.2261s0012, Cagra.0664s0072, Cagra.0562s0051, Cagra.7242s0007, Cagra.3373s0038, Cagra.1036s0023,
Cagra.1681s0003, Cagra.1629s0036, Cagra.2438s0040, Cagra.0007s0018, Cagra.0664s0083, Cagra.4845s0009, Cagra.4290s0008, Cagra.0248s0118, Cagra.3373s0043, Cagra.0909s0030, Cagra.6594s0021, Cagra.1508s0051, Cagra.0381s0004, Cagra.0483s0012, Cagra.6942s0001, Cagra.0248s0024, Cagra.3517s0004, Cagra.0993s0015, Cagra.4006s0037, Cagra.20893s0007, Cagra.0434s0037, Cagra.0844s0029, Cagra.1968s0092, Cagra.6652s0003, Cagra.5118s0023,
Cagra.2471s0038, Cagra.2179s0026, Cagra.0844s0049, Cagra.0712s0019, Cagra.0402s0009, Cagra.1398s0045, Cagra.6692s0005, Cagra.0096s0041, Cagra.0605s0060, Cagra.1390s0002, Cagra.4925s0004, Cagra.0605s0045, Cagra.0686s0030, Cagra.0542s0044, Cagra.0605s0106, Cagra.0568s0004, Cagra.0090s0027, Cagra.1504s0070, Cagra.0301s0016, Cagra.1317s0048, Cagra.2179s0038, Cagra.2516s0027, Cagra.1884s0012, Cagra.4553s0020, Cagra.2129s0006,
Cagra.0926s0009, Cagra.1456s0004, Cagra.2306s0007, Cagra.1517s0029, Cagra.1097s0008, Cagra.1671s0307, Cagra.24395s0002, Cagra.11598s0002, Cagra.0666s0010, Cagra.1655s0056, Cagra.0596s0055, Cagra.4273s0001, Cagra.5996s0002, Cagra.0812s0012, Cagra.1036s0040, Cagra.0068s0005, Cagra.0402s0043, Cagra.4395s0171, Cagra.0495s0044, Cagra.9566s0006, Cagra.2350s0109, Cagra.0612s0005, Cagra.5414s0036, Cagra.2098s0070, Cagra.0050s0115,
Cagra.11546s0014, Cagra.0799s0095, Cagra.1036s0072, Cagra.2438s0041, Cagra.0612s0024, Cagra.0712s0024, Cagra.3793s0015, Cagra.3514s0004, Cagra.1757s0009, Cagra.5118s0033, Cagra.10427s0003, Cagra.0380s0008, Cagra.2519s0027, Cagra.0053s0003, Cagra.0114s0056, Cagra.0925s0025, Cagra.0578s0002, Cagra.2848s0042, Cagra.4395s0165, Cagra.0799s0107, Cagra.1995s0008, Cagra.3418s0002, Cagra.4003s0007, Cagra.0612s0093, Cagra.3166s0033,
Cagra.0946s0032, Cagra.6788s0001, Cagra.4845s0007, Cagra.0338s0017, Cagra.0805s0014, Cagra.1013s0023, Cagra.0993s0007, Cagra.26283s0001, Cagra.6133s0030, Cagra.0578s0012, Cagra.0926s0013, Cagra.0891s0015, Cagra.4395s0044, Cagra.0288s0006, Cagra.1696s0031, Cagra.4031s0015, Cagra.4923s0007, Cagra.1968s0116, Cagra.0096s0034, Cagra.1671s0203, Cagra.0666s0012, Cagra.6943s0010, Cagra.1629s0028, Cagra.0686s0076, Cagra.23565s0009,
Cagra.3501s0026, Cagra.5650s0018, Cagra.7286s0011, Cagra.10445s0010, Cagra.1642s0041, Cagra.0483s0078, Cagra.0799s0004, Cagra.3598s0011, Cagra.2350s0032, Cagra.0917s0070, Cagra.0917s0017, Cagra.1850s0015, Cagra.1504s0057, Cagra.0050s0116, Cagra.1194s0009, Cagra.0712s0021, Cagra.4138s0040, Cagra.6170s0005, Cagra.1194s0025, Cagra.1629s0021, Cagra.0056s0003, Cagra.2961s0002, Cagra.5414s0024, Cagra.1202s0009, Cagra.0995s0001,
Cagra.2315s0005, Cagra.0259s0005, Cagra.6942s0044, Cagra.1336s0009, Cagra.0635s0006, Cagra.1884s0011, Cagra.0005s0008, Cagra.6034s0002, Cagra.4153s0012, Cagra.13768s0014, Cagra.4190s0012, Cagra.10427s0001, Cagra.13611s0003, Cagra.2007s0042, Cagra.2007s0045, Cagra.0086s0033, Cagra.1255s0005, Cagra.15822s0009, Cagra.1742s0016, Cagra.4669s0003, Cagra.1757s0018, Cagra.0096s0083, Cagra.3527s0004, Cagra.11552s0002, Cagra.0608s0014,
Cagra.1671s0333, Cagra.0684s0041, Cagra.5742s0017, Cagra.12076s0002, Cagra.3501s0136, Cagra.4093s0013, Cagra.3125s0009, Cagra.6942s0015, Cagra.4006s0028, Cagra.3691s0001, Cagra.0605s0109, Cagra.10445s0011, Cagra.0691s0006, Cagra.4237s0018, Cagra.4031s0036, Cagra.0154s0018, Cagra.1013s0001, Cagra.2515s0053, Cagra.1508s0052, Cagra.0050s0114, Cagra.3198s0002, Cagra.4395s0027, Cagra.2151s0002, Cagra.5323s0008, Cagra.2471s0020,
Cagra.2238s0097, Cagra.0430s0057, Cagra.2213s0001, Cagra.0612s0040, Cagra.2848s0041, Cagra.3756s0005, Cagra.1393s0003, Cagra.1365s0113, Cagra.3501s0065, Cagra.1655s0046, Cagra.0342s0015, Cagra.1681s0051, Cagra.16778s0005, Cagra.2248s0017, Cagra.1561s0044, Cagra.0751s0023, Cagra.7526s0020, Cagra.3517s0039, Cagra.2849s0011, Cagra.0114s0028, Cagra.6152s0005, Cagra.6624s0041, Cagra.0056s0004, Cagra.0993s0095, Cagra.0891s0095,
Cagra.8874s0009, Cagra.6624s0028, Cagra.0562s0001, Cagra.3706s0004, Cagra.0645s0025, Cagra.6254s0012, Cagra.1043s0012, Cagra.0860s0011, Cagra.2097s0002, Cagra.6788s0006, Cagra.2438s0030, Cagra.6034s0001, Cagra.3356s0002, Cagra.3675s0011, Cagra.0434s0052, Cagra.1136s0013, Cagra.0228s0053, Cagra.4237s0016, Cagra.2849s0012, Cagra.9616s0001, Cagra.25917s0009, Cagra.0570s0010, Cagra.0824s0104, Cagra.3373s0008, Cagra.0434s0064,
Cagra.0026s0054, Cagra.4456s0003, Cagra.25917s0002, Cagra.0159s0001, Cagra.1398s0029, Cagra.0698s0029, Cagra.9490s0007, Cagra.3517s0017, Cagra.0007s0063, Cagra.1681s0002, Cagra.5222s0005, Cagra.1504s0056, Cagra.16111s0010, Cagra.0086s0062, Cagra.0448s0009, Cagra.0096s0024, Cagra.7286s0010, Cagra.8372s0007, Cagra.2515s0052, Cagra.5525s0001, Cagra.6942s0028, Cagra.1961s0058, Cagra.2238s0102, Cagra.1062s0047, Cagra.0268s0009,
Cagra.4006s0019, Cagra.0925s0072, Cagra.5476s0007, Cagra.1194s0062, Cagra.2776s0005, Cagra.6254s0003, Cagra.2381s0001, Cagra.0068s0011, Cagra.5575s0005, Cagra.1517s0028, Cagra.2179s0039, Cagra.15158s0002, Cagra.10304s0011, Cagra.0096s0080, Cagra.1671s0020, Cagra.2175s0043, Cagra.0906s0023, Cagra.20893s0005, Cagra.0228s0034, Cagra.0534s0047, Cagra.4243s0005, Cagra.0569s0016, Cagra.5476s0006, Cagra.2306s0026, Cagra.6845s0076,
Cagra.4268s0006, Cagra.0807s0005, Cagra.0434s0063, Cagra.4031s0049, Cagra.13578s0001, Cagra.0551s0064, Cagra.3598s0010, Cagra.0897s0082, Cagra.0193s0004, Cagra.0050s0088, Cagra.2515s0063, Cagra.2346s0024, Cagra.0316s0075, Cagra.2306s0018, Cagra.5770s0008, Cagra.2098s0062, Cagra.1398s0007, Cagra.2238s0081, Cagra.9217s0005, Cagra.2240s0009, Cagra.3793s0012, Cagra.1742s0048, Cagra.0007s0068, Cagra.6942s0013, Cagra.2236s0017,
Cagra.6767s0002, Cagra.2641s0018, Cagra.3519s0033, Cagra.8024s0008, Cagra.2026s0019, Cagra.2897s0008, Cagra.6788s0007, Cagra.1508s0175, Cagra.0888s0019, Cagra.0534s0052, Cagra.1961s0082, Cagra.0483s0032, Cagra.10445s0014, Cagra.2179s0051, Cagra.0568s0066, Cagra.12113s0005, Cagra.7458s0004, Cagra.2179s0040, Cagra.1194s0074, Cagra.1131s0005, Cagra.9616s0003, Cagra.2350s0106, Cagra.1629s0063, Cagra.5641s0011, Cagra.1226s0059,
Cagra.1671s0202, Cagra.4153s0010, Cagra.0993s0006, Cagra.1670s0024, Cagra.1968s0128, Cagra.12804s0004, Cagra.10840s0018, Cagra.5118s0034, Cagra.6254s0013, Cagra.1725s0076, Cagra.2315s0006, Cagra.7254s0017, Cagra.2471s0024, Cagra.0562s0039, Cagra.0263s0009, Cagra.0133s0034, Cagra.0666s0013, Cagra.0846s0013, Cagra.2197s0024, Cagra.7234s0003, Cagra.0698s0022, Cagra.0534s0027, Cagra.3138s0002, Cagra.3807s0042, Cagra.1508s0174,
Cagra.2848s0088, Cagra.6206s0001, Cagra.6722s0001, Cagra.0050s0047, Cagra.6652s0005, Cagra.0664s0019, Cagra.6170s0018, Cagra.1225s0110, Cagra.9801s0010, Cagra.2418s0019, Cagra.1945s0003, Cagra.0568s0116, Cagra.1613s0012, Cagra.3706s0003, Cagra.0799s0112, Cagra.0503s0004, Cagra.1658s0007, Cagra.1725s0054, Cagra.4190s0003, Cagra.2494s0004, Cagra.5494s0007, Cagra.1329s0004, Cagra.4093s0017, Cagra.1642s0064, Cagra.3517s0022,
Cagra.3519s0032, Cagra.3181s0020, Cagra.0578s0079, Cagra.0448s0030, Cagra.2238s0052, Cagra.0193s0003, Cagra.0568s0235, Cagra.2281s0005, Cagra.0891s0018, Cagra.1671s0251, Cagra.9801s0002, Cagra.2117s0027, Cagra.6254s0025, Cagra.0026s0027, Cagra.12385s0001, Cagra.0824s0015, Cagra.2897s0021, Cagra.1535s0005, Cagra.0450s0015, Cagra.2342s0003, Cagra.3501s0067, Cagra.1194s0050, Cagra.0891s0019, Cagra.0434s0034, Cagra.0268s0021,
Cagra.4714s0005, Cagra.0698s0009, Cagra.7094s0024, Cagra.0569s0014, Cagra.6133s0034, Cagra.0686s0028, Cagra.3641s0015, Cagra.2240s0023, Cagra.0551s0060, Cagra.5641s0046, Cagra.0993s0107, Cagra.6845s0077, Cagra.0380s0027, Cagra.3467s0001, Cagra.0342s0011, Cagra.1508s0124, Cagra.0562s0052, Cagra.1226s0092, Cagra.0003s0006, Cagra.1365s0050, Cagra.0926s0076, Cagra.1361s0005, Cagra.0268s0024, Cagra.0542s0010, Cagra.5641s0006,
Cagra.1249s0002, Cagra.8632s0019, Cagra.0133s0070, Cagra.2151s0007, Cagra.0860s0003, Cagra.1671s0252, Cagra.0629s0024, Cagra.4243s0014, Cagra.0860s0030, Cagra.0635s0007, Cagra.6197s0015, Cagra.0342s0041, Cagra.4396s0054, Cagra.0897s0016, Cagra.1062s0023, Cagra.3598s0017, Cagra.4003s0047, Cagra.2145s0002, Cagra.16111s0001, Cagra.1013s0042, Cagra.1194s0037, Cagra.0537s0027, Cagra.2240s0018, Cagra.0248s0090, Cagra.1085s0024,
Cagra.0084s0054, Cagra.5118s0017, Cagra.9501s0012, Cagra.0096s0068, Cagra.0917s0016, Cagra.0338s0025, Cagra.0664s0048, Cagra.2519s0041, Cagra.1393s0001, Cagra.1365s0002, Cagra.5557s0007, Cagra.0959s0008, Cagra.2515s0048, Cagra.0026s0028, Cagra.0993s0084, Cagra.1889s0003, Cagra.2117s0042, Cagra.0255s0010, Cagra.0605s0059, Cagra.0925s0024, Cagra.1225s0102, Cagra.1451s0010, Cagra.0551s0054, Cagra.0891s0081, Cagra.6160s0007,
Cagra.6420s0002, Cagra.0909s0004, Cagra.8005s0003, Cagra.0239s0051, Cagra.1659s0004, Cagra.0027s0008, Cagra.1036s0011, Cagra.0596s0060, Cagra.1517s0040, Cagra.2471s0054, Cagra.0084s0087, Cagra.2281s0004, Cagra.3467s0005, Cagra.8874s0012, Cagra.9501s0009, Cagra.26283s0003, Cagra.7393s0005, Cagra.0926s0063, Cagra.25917s0010, Cagra.15822s0010, Cagra.2145s0001, Cagra.0812s0025, Cagra.1062s0025, Cagra.2418s0032, Cagra.0062s0041,
Cagra.0691s0003, Cagra.1398s0008, Cagra.2231s0001, Cagra.25917s0003, Cagra.2692s0024, Cagra.0799s0005, Cagra.14002s0001, Cagra.0062s0040, Cagra.1225s0091, Cagra.4082s0031, Cagra.0926s0008, Cagra.0133s0091, Cagra.0664s0084, Cagra.16771s0003, Cagra.1211s0005, Cagra.0993s0083, Cagra.0612s0018, Cagra.4622s0005, Cagra.3501s0071, Cagra.4553s0022, Cagra.2175s0024, Cagra.0839s0006, Cagra.1365s0069, Cagra.6133s0025, Cagra.0686s0079,
Cagra.1535s0008, Cagra.2489s0008, Cagra.0050s0009, Cagra.0316s0069, Cagra.0228s0011, Cagra.1968s0057, Cagra.0839s0007, Cagra.1632s0035, Cagra.8563s0002, Cagra.2495s0029, Cagra.2240s0046, Cagra.0133s0067, Cagra.2471s0043, Cagra.4909s0032, Cagra.4894s0008, Cagra.0096s0062, Cagra.0562s0055, Cagra.1772s0017, Cagra.1597s0019, Cagra.0495s0064, Cagra.0404s0003, Cagra.0495s0039, Cagra.7865s0011, Cagra.6263s0010, Cagra.0342s0010,
Cagra.0860s0024, Cagra.1317s0061, Cagra.0389s0001, Cagra.5414s0038, Cagra.2418s0024, Cagra.6943s0013, Cagra.10188s0001, Cagra.1390s0037, Cagra.0993s0077, Cagra.0133s0124, Cagra.0001s0021, Cagra.1517s0033, Cagra.1681s0010, Cagra.0483s0069, Cagra.4091s0014, Cagra.3132s0015, Cagra.0205s0002, Cagra.0686s0029, Cagra.15036s0044, Cagra.2897s0024, Cagra.7623s0004, Cagra.6164s0002, Cagra.1365s0092, Cagra.0716s0019, Cagra.1757s0017,
Cagra.1189s0033, Cagra.2346s0010, Cagra.3641s0008, Cagra.1671s0265, Cagra.0846s0012, Cagra.4894s0019, Cagra.2515s0033, Cagra.0342s0043, Cagra.1508s0079, Cagra.1681s0022, Cagra.0682s0001, Cagra.5742s0007, Cagra.1202s0001, Cagra.1671s0166, Cagra.0084s0069, Cagra.0569s0015, Cagra.0650s0009, Cagra.10221s0002, Cagra.1365s0028, Cagra.4923s0006, Cagra.0248s0033, Cagra.1508s0056, Cagra.0567s0011, Cagra.9568s0001, Cagra.4395s0212,
Cagra.10840s0003, Cagra.0684s0012, Cagra.1301s0004, Cagra.11546s0006, Cagra.4093s0027, Cagra.0712s0018, Cagra.0993s0096, Cagra.4006s0020, Cagra.0248s0119, Cagra.3514s0003, Cagra.6254s0009, Cagra.0342s0005, Cagra.0551s0010, Cagra.16217s0001, Cagra.1968s0142, Cagra.1013s0006, Cagra.3126s0001, Cagra.0917s0050, Cagra.22847s0002, Cagra.0026s0058, Cagra.0824s0049, Cagra.10291s0002, Cagra.2622s0001, Cagra.0154s0027, Cagra.3519s0022,
Cagra.20132s0009, Cagra.1517s0034, Cagra.0613s0003, Cagra.4190s0002, Cagra.1508s0057, Cagra.1225s0085, Cagra.0608s0003, Cagra.0380s0034, Cagra.1961s0002, Cagra.0594s0014, Cagra.4395s0169, Cagra.2235s0035, Cagra.0807s0029, Cagra.5588s0003, Cagra.1508s0173, Cagra.3706s0024, Cagra.0007s0036, Cagra.0534s0048, Cagra.1671s0244, Cagra.3501s0138, Cagra.2129s0013, Cagra.0133s0100, Cagra.2117s0005, Cagra.0666s0017, Cagra.2968s0003,
Cagra.1157s0011, Cagra.9128s0003, Cagra.12450s0003, Cagra.2117s0065, Cagra.16943s0002, Cagra.12686s0005, Cagra.1961s0039, Cagra.8967s0011, Cagra.4395s0059, Cagra.6254s0033, Cagra.0447s0013, Cagra.1561s0043, Cagra.9217s0016, Cagra.0946s0025, Cagra.16630s0004, Cagra.1451s0004, Cagra.0906s0015, Cagra.2418s0018, Cagra.1036s0037, Cagra.2350s0033, Cagra.0268s0022, Cagra.14069s0002, Cagra.0914s0009, Cagra.1561s0046, Cagra.2350s0090,
Cagra.0570s0042, Cagra.10445s0012, Cagra.9785s0004, Cagra.0686s0054, Cagra.0244s0007, Cagra.2231s0028, Cagra.4849s0015, Cagra.3527s0066, Cagra.0664s0002, Cagra.1508s0108, Cagra.0690s0054, Cagra.0026s0063, Cagra.13578s0004, Cagra.0824s0030, Cagra.6254s0008, Cagra.2991s0036, Cagra.1131s0006, Cagra.3418s0004, Cagra.2240s0022, Cagra.2175s0018, Cagra.0434s0053, Cagra.0698s0010, Cagra.0952s0001, Cagra.6845s0053, Cagra.3706s0023,
Cagra.1226s0047, Cagra.0147s0012, Cagra.5641s0045, Cagra.0876s0007, Cagra.3598s0005, Cagra.3527s0061, Cagra.0897s0015, Cagra.17899s0006, Cagra.2117s0024, Cagra.0686s0024, Cagra.4694s0004, Cagra.0483s0064, Cagra.3325s0009, Cagra.0612s0041, Cagra.4006s0025, Cagra.0964s0008, Cagra.1777s0008, Cagra.1508s0103, Cagra.0003s0037, Cagra.1390s0001, Cagra.2197s0002, Cagra.0925s0032, Cagra.1085s0057, Cagra.4153s0009, Cagra.7055s0010,
Cagra.1378s0010, Cagra.11598s0006, Cagra.1752s0002, Cagra.0925s0016, Cagra.6414s0002, Cagra.0824s0027, Cagra.4395s0063, Cagra.4395s0213, Cagra.0645s0015, Cagra.1136s0012, Cagra.1211s0017, Cagra.2129s0001, Cagra.0026s0047, Cagra.1004s0009, Cagra.1742s0004, Cagra.2438s0031, Cagra.0799s0094, Cagra.0380s0042, Cagra.0860s0023, Cagra.3517s0052, Cagra.0248s0101, Cagra.5961s0001, Cagra.0248s0112, Cagra.0706s0010, Cagra.0926s0041,
Cagra.1043s0029, Cagra.0084s0041, Cagra.11546s0009, Cagra.0288s0004, Cagra.1562s0034, Cagra.2564s0012, Cagra.2519s0055, Cagra.5013s0009, Cagra.7393s0015, Cagra.10726s0013, Cagra.2641s0011, Cagra.2098s0071, Cagra.0316s0011, Cagra.0605s0079, Cagra.0228s0016, Cagra.2306s0006, Cagra.1036s0070, Cagra.2519s0018, Cagra.10304s0010, Cagra.1891s0026, Cagra.5070s0022, Cagra.0878s0008, Cagra.1264s0004, Cagra.0003s0009, Cagra.0566s0011,
Cagra.0605s0080, Cagra.0608s0001, Cagra.2238s0023, Cagra.3356s0001, Cagra.6677s0007, Cagra.6845s0045, Cagra.0239s0025, Cagra.2991s0029, Cagra.10221s0024, Cagra.3517s0040, Cagra.3527s0031, Cagra.1626s0049, Cagra.5222s0002, Cagra.4354s0006, Cagra.0342s0038, Cagra.1225s0118

Regulon: Cagra.0712s0022 targets
